Organism: Allomeiothermus silvanus DSM 9946. Proteins placed by automatic annotation (unreviewed entries).

Member: 3-hydroxyacyl-CoA dehydrogenase (EC 1.1.1.35). Genes: Mesil_1798 (D7BFX3)
  a (3S)-3-hydroxyacyl-CoA + NAD(+) = a 3-oxoacyl-CoA + NADH + H(+) [RHEA:22432]

Pathway: fatty acid beta-oxidation (lipid metabolism) in Allomeiothermus silvanus DSM 9946.
